# Tryptophan metabolism - Anolis carolinensis (green anole)
KEGG pathway acs00380
Organism: Anolis carolinensis (green anole) (Eukaryotes > Animals > Reptiles > Squamata)
Genes are placed on KEGG's reference pathway by orthology. The organism may not use every step.
Class: Metabolism > Amino acid metabolism

Tryptophan metabolism, tryptophan => kynurenine => 2-aminomuconate (module M00038, complete in this genome):
1. L-Tryptophan => L-Formylkynurenine. L-Tryptophan + Oxygen <=> L-Formylkynurenine (R00678, EC 1.13.11.11, 1.13.11.52). Catalysed by tryptophan 2,3-dioxygenase: tdo2 (100551544); indoleamine 2,3-dioxygenase: ido2 (100560005).
2. L-Formylkynurenine => L-Kynurenine. L-Formylkynurenine + H2O <=> Formate + L-Kynurenine (R01959, EC 3.5.1.9). Catalysed by arylformamidase: afmid (100564970).
3. L-Kynurenine => 3-Hydroxy-L-kynurenine. L-Kynurenine + Oxygen + NADPH + H+ <=> 3-Hydroxy-L-kynurenine + NADP+ + H2O (R01960, EC 1.14.13.9). Catalysed by kynurenine 3-monooxygenase: kmo (100564089).
4. 3-Hydroxy-L-kynurenine => 3-Hydroxyanthranilate. 3-Hydroxy-L-kynurenine + H2O <=> 3-Hydroxyanthranilate + L-Alanine (R02668, EC 3.7.1.3). Catalysed by kynureninase: kynu (100568223).
5. 3-Hydroxyanthranilate => 2-Amino-3-carboxymuconate semialdehyde. 3-Hydroxyanthranilate + Oxygen <=> 2-Amino-3-carboxymuconate semialdehyde (R02665, EC 1.13.11.6). Catalysed by 3-hydroxyanthranilate 3,4-dioxygenase: haao (100552208).
6. 2-Amino-3-carboxymuconate semialdehyde => 2-Aminomuconate semialdehyde. 2-Amino-3-carboxymuconate semialdehyde <=> 2-Aminomuconate semialdehyde + CO2 (R04323, EC 4.1.1.45). Catalysed by aminocarboxymuconate-semialdehyde decarboxylase: acmsd (100551851).
7. 2-Aminomuconate semialdehyde => 2-Aminomuconate. 2-Aminomuconate semialdehyde + NAD+ + H2O <=> 2-Aminomuconate + H+ + NADH (R03889, EC 1.2.1.32). Catalysed by aminomuconate-semialdehyde dehydrogenase: aldh8a1 (100552403).

Melatonin biosynthesis, animals, tryptophan => serotonin => melatonin (module M00037, complete in this genome):
1. L-Tryptophan => 5-Hydroxy-L-tryptophan. Tetrahydrobiopterin + L-Tryptophan + Oxygen <=> 5-Hydroxy-L-tryptophan + Dihydrobiopterin + H2O (R01814, EC 1.14.16.4). Catalysed by tryptophan 5-monooxygenase: tph1 (100562860), tph2 (100564918).
2. 5-Hydroxy-L-tryptophan => Serotonin. 5-Hydroxy-L-tryptophan <=> Serotonin + CO2 (R02701, EC 4.1.1.28). Catalysed by aromatic-L-amino-acid/L-tryptophan decarboxylase: ddc (100564794).
3. Serotonin => N-Acetylserotonin. Acetyl-CoA + Serotonin <=> CoA + N-Acetylserotonin (R02911, EC 2.3.1.87). Catalysed by arylalkylamine N-acetyltransferase: aanat (100560631).
4. N-Acetylserotonin => Melatonin. S-Adenosyl-L-methionine + N-Acetylserotonin <=> S-Adenosyl-L-homocysteine + Melatonin (R03130, EC 2.1.1.4). Catalysed by acetylserotonin O-methyltransferase: 100553393, asmt (100554348), 100557477, 100557672, 100561592, 100562136, 100562579, 100562776, 100567799, 100567994, 103277504, 103279712.

Further reactions:
- L-Tryptophan => Tryptamine. L-Tryptophan <=> Tryptamine + CO2 (R00685, EC 4.1.1.105, 4.1.1.28). Catalysed by aromatic-L-amino-acid/L-tryptophan decarboxylase: ddc.
- 3-Hydroxyanthranilate => Cinnavalininate. 2 3-Hydroxyanthranilate + 4 Oxygen <=> Cinnavalininate + 2 Superoxide + 2 Hydrogen peroxide + 2 H+ (R02670, EC 1.11.1.6). Catalysed by catalase: 100564271, 100564467, cat (100566382), 103279986.
- Indole-3-acetaldehyde => Indole-3-acetate. Indole-3-acetaldehyde + NAD+ + H2O <=> Indole-3-acetate + NADH + H+ (R02678, EC 1.2.1.3). Catalysed by aldehyde dehydrogenase (NAD+): aldh2 (100558165), aldh16a1 (100562701), 100562914; aldehyde dehydrogenase family 9 member A1: aldh9a1 (100555336); aldehyde dehydrogenase family 7 member A1: aldh7a1 (100560663).
- L-Tryptophan => Indolepyruvate. L-Tryptophan + H2O + Oxygen <=> Indolepyruvate + Ammonia + Hydrogen peroxide (R00677, EC 1.4.3.2). Catalysed by L-amino-acid oxidase: 100563852, 100566795, 100566990, 100567189.
- L-Formylkynurenine => Formylanthranilate. L-Formylkynurenine + H2O <=> Formylanthranilate + L-Alanine (R03936, EC 3.7.1.3). Catalysed by kynureninase: kynu.
- Formylanthranilate => Anthranilate. Formylanthranilate + H2O <=> Formate + Anthranilate (R00988, EC 3.5.1.9). Catalysed by arylformamidase: afmid.
- L-Kynurenine => Anthranilate. L-Kynurenine + H2O <=> Anthranilate + L-Alanine (R00987, EC 3.7.1.3). Catalysed by kynureninase: kynu.
- L-Kynurenine => 4-(2-Aminophenyl)-2,4-dioxobutanoate. L-Kynurenine + 2-Oxoglutarate <=> 4-(2-Aminophenyl)-2,4-dioxobutanoate + L-Glutamate (R01956, EC 2.6.1.7). Catalysed by kynurenine---oxoglutarate transaminase / cysteine-S-conjugate beta-lyase / glutamine---phenylpyruvate transaminase: kyat3 (100555601); kynurenine/2-aminoadipate aminotransferase: 100551617, 100551817.
- 3-Hydroxy-L-kynurenine => 4-(2-Amino-3-hydroxyphenyl)-2,4-dioxobutanoate. 3-Hydroxy-L-kynurenine + 2-Oxoglutarate <=> 4-(2-Amino-3-hydroxyphenyl)-2,4-dioxobutanoate + L-Glutamate (R04171, EC 2.6.1.7). Catalysed by kynurenine---oxoglutarate transaminase / cysteine-S-conjugate beta-lyase / glutamine---phenylpyruvate transaminase: kyat3; kynurenine/2-aminoadipate aminotransferase: 100551617, 100551817.
- 3-Hydroxykynurenamine => 4,8-Dihydroxyquinoline. 3-Hydroxykynurenamine + Oxygen <=> 4,8-Dihydroxyquinoline + Ammonia + Hydrogen peroxide (R04907, EC 1.4.3.4). Catalysed by monoamine oxidase: maoa (100564182), 100564380.
- 2-Oxoadipate => Glutaryl-CoA. 2-Oxoadipate + CoA + NAD+ <=> Glutaryl-CoA + CO2 + NADH + H+ (R01933, EC 1.2.1.-). Catalysed by dihydrolipoyl dehydrogenase: dld (100561889); 2-oxoglutarate dehydrogenase E2 component (dihydrolipoamide succinyltransferase): dlst (100553287); 2-oxoadipate dehydrogenase E1 component: dhtkd1 (100551958).
- Glutaryl-CoA => Crotonoyl-CoA. Glutaryl-CoA + Electron-transferring flavoprotein <=> Crotonoyl-CoA + Reduced electron-transferring flavoprotein + CO2 (R02488, EC 1.3.8.6). Catalysed by glutaryl-CoA dehydrogenase: gcdh (100567504).
- Crotonoyl-CoA => (S)-3-Hydroxybutanoyl-CoA. (S)-3-Hydroxybutanoyl-CoA <=> Crotonoyl-CoA + H2O (R03026, EC 4.2.1.17). Catalysed by enoyl-CoA hydratase: echs1 (100558325); enoyl-CoA hydratase / 3-hydroxyacyl-CoA dehydrogenase / 3,2-trans-enoyl-CoA isomerase: ehhadh (100558466); enoyl-CoA hydratase / long-chain 3-hydroxyacyl-CoA dehydrogenase: hadha (100553746).
- (S)-3-Hydroxybutanoyl-CoA => Acetoacetyl-CoA. (S)-3-Hydroxybutanoyl-CoA + NAD+ <=> Acetoacetyl-CoA + NADH + H+ (R01975, EC 1.1.1.35). Catalysed by 3-hydroxyacyl-CoA dehydrogenase: hadh (100556994); enoyl-CoA hydratase / 3-hydroxyacyl-CoA dehydrogenase / 3,2-trans-enoyl-CoA isomerase: ehhadh.
- Acetoacetyl-CoA => Acetyl-CoA. 2 Acetyl-CoA <=> CoA + Acetoacetyl-CoA (R00238, EC 2.3.1.9). Catalysed by acetyl-CoA C-acetyltransferase: acat1 (100560489), acat2 (100561414).
- 5-Hydroxy-L-tryptophan => 5-Hydroxy-N-formylkynurenine. 5-Hydroxy-L-tryptophan + Oxygen <=> 5-Hydroxy-N-formylkynurenine (R02702, EC 1.13.11.52). Catalysed by indoleamine 2,3-dioxygenase: ido2.
- 5-Hydroxy-N-formylkynurenine => 5-Hydroxykynurenine. 5-Hydroxy-N-formylkynurenine + H2O <=> 5-Hydroxykynurenine + Formate (R04911, EC 3.5.1.9). Catalysed by arylformamidase: afmid.
- 5-Hydroxykynurenine => 5-Hydroxykynurenamine. 5-Hydroxykynurenamine + CO2 <=> 5-Hydroxykynurenine (R04909, EC 4.1.1.28). Catalysed by aromatic-L-amino-acid/L-tryptophan decarboxylase: ddc.
- 5-Hydroxykynurenamine => 4,6-Dihydroxyquinoline. 5-Hydroxykynurenamine + H2O + Oxygen <=> 4,6-Dihydroxyquinoline + Ammonia + Hydrogen peroxide + H2O (R04908, EC 1.4.3.4). Catalysed by monoamine oxidase: maoa, 100564380.
- Serotonin => 5-Hydroxyindoleacetaldehyde. Serotonin + H2O + Oxygen <=> 5-Hydroxyindoleacetaldehyde + Ammonia + Hydrogen peroxide (R02908, EC 1.4.3.4). Catalysed by monoamine oxidase: maoa, 100564380.
- 5-Hydroxyindoleacetaldehyde => 5-Hydroxyindoleacetate. 5-Hydroxyindoleacetaldehyde + NAD+ + H2O <=> 5-Hydroxyindoleacetate + H+ + NADH (R04903, EC 1.2.1.3). Catalysed by aldehyde dehydrogenase (NAD+): aldh2, aldh16a1, 100562914; aldehyde dehydrogenase family 9 member A1: aldh9a1; aldehyde dehydrogenase family 7 member A1: aldh7a1.
- 5-Hydroxyindoleacetate => 5-Methoxyindoleacetate. S-Adenosyl-L-methionine + 5-Hydroxyindoleacetate <=> S-Adenosyl-L-homocysteine + 5-Methoxyindoleacetate (R04905, EC 2.1.1.4). Catalysed by acetylserotonin O-methyltransferase: 100553393, asmt, 100557477, 100557672, 100561592, 100562136, 100562579, 100562776, 100567799, 100567994, 103277504, 103279712.
- 5-Hydroxyindoleacetaldehyde => 5-Hydroxyindoleacetate. 5-Hydroxyindoleacetaldehyde + Oxygen + H2O <=> 5-Hydroxyindoleacetate + Hydrogen peroxide (R04904, EC 1.2.3.1). Catalysed by aldehyde oxidase: 100565091, 100565481, 100565681, 100565879.
- Serotonin => Formyl-5-hydroxykynurenamine. Serotonin + Oxygen <=> Formyl-5-hydroxykynurenamine (R02909, EC 1.13.11.52). Catalysed by indoleamine 2,3-dioxygenase: ido2.
- Serotonin => N-Methylserotonin. S-Adenosyl-L-methionine + Serotonin <=> S-Adenosyl-L-homocysteine + N-Methylserotonin (R02910, EC 2.1.1.49). Catalysed by methyltransferase: 100553677.
- Melatonin => Formyl-N-acetyl-5-methoxykynurenamine. Melatonin + Oxygen <=> Formyl-N-acetyl-5-methoxykynurenamine (R03628, EC 1.13.11.52). Catalysed by indoleamine 2,3-dioxygenase: ido2.
- Melatonin => 6-Hydroxymelatonin. Melatonin + [Reduced NADPH---hemoprotein reductase] + Oxygen <=> 6-Hydroxymelatonin + [Oxidized NADPH---hemoprotein reductase] + H2O (R03629, EC 1.14.14.1). Catalysed by cytochrome P450 family 1 subfamily B1: 100561291.
- Tryptamine => Indole-3-acetaldehyde. Tryptamine + H2O + Oxygen <=> Indole-3-acetaldehyde + Ammonia + Hydrogen peroxide (R02173, EC 1.4.3.22, 1.4.3.4). Catalysed by monoamine oxidase: maoa, 100564380; diamine oxidase: aoc1 (100557987).
- Tryptamine => N-Methyltryptamine. S-Adenosyl-L-methionine + Tryptamine <=> S-Adenosyl-L-homocysteine + N-Methyltryptamine (R02174, EC 2.1.1.49). Catalysed by methyltransferase: 100553677.

Compounds on the reference map, across all species:
Acetyl-CoA; L-Tryptophan; Anthranilate; 2-Oxoadipate; L-Kynurenine; Indolepyruvate; Acetoacetyl-CoA; Tryptamine; Indole; Glutaryl-CoA; 3-Hydroxyanthranilate; Indole-3-acetaldehyde; 5-Hydroxy-L-tryptophan; Serotonin; Crotonoyl-CoA; Indole-3-acetate; Indole-3-ethanol; N-Acetylserotonin; 7,8-Dihydroxykynurenate; (S)-3-Hydroxybutanoyl-CoA; 7,8-Dihydro-7,8-dihydroxykynurenate; 4-(2-Aminophenyl)-2,4-dioxobutanoate; Melatonin; 4-Hydroxy-2-quinolinecarboxylic acid; 2-Aminophenol; 2-Aminophenoxazin-3-one; N-Acetylisatin; 2-Aminomuconate; N-Acetylindoxyl; Xanthurenic acid; (Indol-3-yl)acetamide; L-Formylkynurenine; 2,3-Dihydroxyindole; Indole-3-acetaldehyde oxime; 3-Indoleacetonitrile; 3-Hydroxy-L-kynurenine; (Indol-3-yl)glycolaldehyde; gamma-Oxalocrotonate; 2-Formylaminobenzaldehyde; Quinolinate; 2-Aminomuconate semialdehyde; 2-Amino-3-carboxymuconate semialdehyde; 5-Hydroxyindoleacetaldehyde; 5-Hydroxyindoleacetate; 3-Hydroxykynurenamine; 4,8-Dihydroxyquinoline; 5-Hydroxykynurenamine; 4,6-Dihydroxyquinoline; Cinnavalininate; 5-(3'-Carboxy-3'-oxopropenyl)-4,6-dihydroxypicolinate; Formyl-N-acetyl-5-methoxykynurenamine; 6-Hydroxymelatonin; 3-Methylindolepyruvate; 4-(2-Amino-3-hydroxyphenyl)-2,4-dioxobutanoate; 5-Hydroxyindolepyruvate; Formyl-5-hydroxykynurenamine; 5-Hydroxy-N-formylkynurenine; 5-Hydroxykynurenine; 4-(2-Amino-5-hydroxyphenyl)-2,4-dioxobutanoate; Formylanthranilate; 5-(2'-Formylethyl)-4,6-dihydroxypicolinate; 5-(2'-Carboxyethyl)-4,6-dihydroxypicolinate; 5-(3'-Carboxy-3'-oxopropyl)-4,6-dihydroxypicolinate; Indoxyl; 5-Methoxytryptamine; 5-Methoxyindoleacetate; 6-Hydroxykynurenate; 8-Methoxykynurenate; 3-Methoxyanthranilate; 5-Hydroxyindoleacetylglycine; 3-Methyldioxyindole; 2-Formaminobenzoylacetate; Glucobrassicin; N-Methylserotonin; N-Methyltryptamine; Skatole; Picolinic acid; Indolylmethylthiohydroximate; Indolylmethyl-desulfoglucosinolate; S-(Indolylmethylthiohydroximoyl)-L-cysteine; N-Hydroxyl-tryptamine; (R)-(Indol-3-yl)lactate; 2-Oxoindole-3-acetate; Didemethylasterriquinone D

Modules complete in this genome:
- Melatonin biosynthesis, animals, tryptophan => serotonin => melatonin (M00037)
- Tryptophan metabolism, tryptophan => kynurenine => 2-aminomuconate (M00038)
- NAD biosynthesis, tryptophan => quinolinate => NAD (M00912)

Related pathways:
- Glycolysis / Gluconeogenesis; Phenylalanine, tyrosine and tryptophan biosynthesis; Nicotinate and nicotinamide metabolism
